Bacterial secretion system - Enterococcus hirae
KEGG pathway ehr03070
Organism: Enterococcus hirae (Prokaryotes > Bacteria > Bacilli > Enterococcus)
Projected from a reference pathway through KEGG orthologs, so not all of it need apply to this organism.
Class: Environmental Information Processing > Membrane transport

Gram-negative bacteria secrete a wide range of proteins whose functions include biogenesis of organelles, such as pilli and flagella, nutrient acquisition, virulence, and efflux of drugs and other toxins. Six distinct secretion systems have been shown to mediate protein export through the inner and outer membranes of Gram-negative bacteria. These pathways are highly conserved throughout the Gram-negative bacterial species. In Gram-positive bacteria, secreted proteins are commonly translocated across the single membrane by the Sec pathway or the two-arginine (Tat) pathway.

Genes:
EHR_02860: preprotein translocase, SecE subunit [K03073]
EHR_08450: preprotein translocase, SecG subunit [K03075]
secY (EHR_04460): preprotein translocase subunit SecY [K03076]
EHR_03700: preprotein translocase subunit YajC [K03210]
EHR_04910: pheromone cCF10 percursor/lipoprotein, 60 kDa [K03217]
EHR_08950: inner membrane protein translocase component YidC [K03217]
EHR_08610: preprotein translocase subunit SecA [K03070; EC 7.4.2.8]
EHR_04305: signal recognition particle-docking protein FtsY [K03110]
EHR_09170: signal recognition particle protein [K03106; EC 3.6.5.4]
EHR_05065: conjugal transfer protein
